A KEGG organism pathway
Organism: Onychostoma macrolepis (Eukaryotes > Animals > Fishes > Cypriniformes)
Projected from a reference pathway through KEGG orthologs, so not all of it need apply to this organism.

## Genes
pop1 (131522355): ribonuclease P/MRP protein subunit POP1 [K01164; EC 3.1.26.5]
131535081: 5.8S ribosomal RNA [K01986]
131535488: 5.8S ribosomal RNA [K01986]
csnk2a1 (131521974): casein kinase II subunit alpha isoform X1 [K03097; EC 2.7.11.1]
zgc:86598 (131525417): STKc_CK2_alpha domain-containing protein [K03097; EC 2.7.11.1]
csnk2a2b (131533950): casein kinase II subunit alpha' [K03097; EC 2.7.11.1]
csnk2a2a (131543976): casein kinase 2, alpha prime polypeptide a [K03097; EC 2.7.11.1]
csnk2a4 (131549278): casein kinase II subunit alpha isoform X1 [K03097; EC 2.7.11.1]
csnk2b (131526353): casein kinase II subunit beta [K03115]
eif6 (131542467): translation initiation factor 6 [K03264]
pop4 (131545037): ribonuclease P protein subunit POP4 [K03538; EC 3.1.26.5]
rpp30 (131550720): ribonuclease P/MRP protein subunit RPP1 [K03539; EC 3.1.26.5]
drosha (131551443): LOW QUALITY PROTEIN: ribonuclease 3 [K03685; EC 3.1.26.3]
gtpbp4 (131551633): nucleolar GTP-binding protein [K06943]
riok1 (131520869): serine/threonine-protein kinase RIO1 [K07178; EC 2.7.11.1]
riok2 (131540226): serine/threonine-protein kinase RIO2 [K07179; EC 2.7.11.1]
nmd3 (131520950): 60S ribosomal export protein NMD3 [K07562]
ran (131553906): GTP-binding nuclear protein Ran [K07936]
rcl1 (131540718): RNA 3'-terminal phosphate cyclase-like protein [K11108]
gar1 (131553448): H/ACA ribonucleoprotein complex subunit 1 [K11128]
nhp2 (131529356): H/ACA ribonucleoprotein complex subunit 2 [K11129]
nop10 (131543705): H/ACA ribonucleoprotein complex subunit 3 [K11130]
dkc1 (131529245): H/ACA ribonucleoprotein complex subunit 4 [K11131; EC 5.4.99.-]
nob1 (131524635): RNA-binding protein NOB1 [K11883]
xrn1 (131529364): 5'-3' exoribonuclease 1 isoform X1 [K12618; EC 3.1.13.-]
xrn2 (131527095): 5'-3' exoribonuclease 2 [K12619; EC 3.1.13.-]
snu13a (131537287): U4/U6 small nuclear ribonucleoprotein SNU13 [K12845]
snu13b (131551306): U4/U6 small nuclear ribonucleoprotein SNU13 [K12845]
rexo2 (131548061): oligoribonuclease [K13288; EC 3.1.-.-]
nxf1b (131528772): nuclear RNA export factor [K14284]
nxf1a (131553843): nuclear RNA export factor [K14284]
nxt2 (131553326): NTF2-related export protein 1/2 [K14285]
xpo1b (131522841): exportin-1 isoform X1 [K14290]
xpo1a (131545938): exportin-1 [K14290]
nat10 (131524890): N-acetyltransferase 10 [K14521; EC 2.3.1.-]
rpp38 (131521272): ribonucleases P/MRP protein subunit RPP38 [K14523; EC 3.1.26.5]
rpp25l (131522507): ribonucleases P/MRP protein subunit RPP25 [K14525; EC 3.1.26.5]
rpp25b (131524585): ribonucleases P/MRP protein subunit RPP25 [K14525; EC 3.1.26.5]
rpp25a (131534700): ribonucleases P/MRP protein subunit RPP25 [K14525; EC 3.1.26.5]
pop7 (131544402): ribonuclease P/MRP protein subunit RPP20 [K14527; EC 3.1.26.5]
rpp40 (131522824): ribonucleases P/MRP protein subunit RPP40 [K14530; EC 3.1.26.5]
efl1 (131543230): ribosome assembly protein 1 [K14536; EC 3.6.5.-]
gnl2 (131521618): nuclear GTP-binding protein [K14537]
gnl3 (131549025): nuclear GTP-binding protein [K14538]
gnl3l (131549383): nuclear GTP-binding protein [K14538]
lsg1 (131549567): large subunit GTPase 1 [K14539; EC 3.6.1.-]
nol6 (131540341): U3 small nucleolar RNA-associated protein 22 [K14544]
131536551: ribosomal RNA-processing protein 7 [K14545]
wdr43 (131523060): U3 small nucleolar RNA-associated protein 5 [K14546]
utp4 (131524969): U3 small nucleolar RNA-associated protein 4 [K14548]
utp15 (131523889): U3 small nucleolar RNA-associated protein 15 [K14549]
heatr1 (131550820): U3 small nucleolar RNA-associated protein 10 [K14550]
wdr75 (131546917): NET1-associated nuclear protein 1 (U3 small nucleolar RNA-associated protein 17) [K14552]
utp18 (131525452): U3 small nucleolar RNA-associated protein 18 [K14553]
wdr36 (131541635): U3 small nucleolar RNA-associated protein 21 [K14554]
tbl3 (131533999): U3 small nucleolar RNA-associated protein 13 [K14555]
wdr3 (131547552): U3 small nucleolar RNA-associated protein 12 [K14556]
utp6 (131541969): U3 small nucleolar RNA-associated protein 6 [K14557]
pwp2h (131542434): periodic tryptophan protein 2 [K14558]
mphosph10 (131543428): U3 small nucleolar RNA-associated protein MPP10 [K14559]
imp3 (131531952): U3 small nucleolar ribonucleoprotein protein IMP3 [K14560]
imp4 (131541668): U3 small nucleolar ribonucleoprotein protein IMP4 [K14561]
fbl (131521981): rRNA 2'-O-methyltransferase fibrillarin [K14563; EC 2.1.1.-]
nop56 (131529330): nucleolar protein 56 [K14564]
nop58 (131542165): nucleolar protein 58 [K14565]
fcf1 (131522789): U3 small nucleolar RNA-associated protein 24 [K14566]
si:dkey-251i10.3 (131541431): U3 small nucleolar RNA-associated protein 14 [K14567]
emg1 (131522007): rRNA small subunit pseudouridine methyltransferase Nep1 [K14568; EC 2.1.1.260]
bms1 (131550745): ribosome biogenesis protein BMS1 [K14569]
131540671: RNA exonuclease [K14570; EC 3.1.-.-]
rexo1 (131546205): RNA exonuclease [K14570; EC 3.1.-.-]
nvl (131551928): ribosome biogenesis ATPase [K14571]
mdn1 (131526583): midasin [K14572]
rbm28 (131524334): nucleolar protein 4 [K14573]
sbds (131554034): ribosome maturation protein SDO1 [K14574]
afg2a (131553304): ATPase family gene 2 protein homolog A isoform X1 [K14575]
ak6 (131541522): adenylate kinase isoenzyme 6 [K18532; EC 2.7.4.3]

This pathway is Ribosome biogenesis in eukaryotes - Onychostoma macrolepis.
KEGG pathway omc03008
Class: Genetic Information Processing > Translation
